Organism: Danio rerio

Receptors in cell-cell communication lists:
1. adgrl1a: listed by ConnectomeDB2025; inferred from the human pair; PMID 22405201
2. adgrl2a: listed by ConnectomeDB2025; inferred from the human pair; PMID 34581723
3. adgrl3.1: listed by ConnectomeDB2025; inferred from the human pair; PMID 22405201, 30477585
4. itgb4: listed by ConnectomeDB2025; inferred from the human pair; PMID 38587072
5. [this ligand]: listed by ConnectomeDB2025; inferred from the human pair; PMID 16440004
6. unc5a: listed by ConnectomeDB2025; inferred from the human pair; PMID 26633812
7. unc5b: listed by ConnectomeDB2025; inferred from the human pair; PMID 21673655, 26633812, 28576770
8. unc5cb: listed by ConnectomeDB2025; inferred from the human pair; PMID 26633812
9. unc5db: listed by ConnectomeDB2025; inferred from the human pair; PMID 21673655, 26633812

Ligand: si:dkey-87k14.1